Mitosis

Organism: Lupinus angustifolius
Source: Plant Reactome R-LAN-9640713; GO: mitotic cell cycle (GO:0000278)

Inferred computationally, by protein orthology, from the curated rice pathway; names of forms and residue numbers follow that pathway's proteins.

Part of: Cell cycle
Contains the pathways:
- G1 phase (followed by: G1/S transition)
- G1/S transition (followed by: S phase)
- S phase

Participating genes (sub-pathways included) (89): LOC109325277, LOC109325282, LOC109325378, LOC109325478, LOC109326148, LOC109327142, LOC109327379, LOC109327487, LOC109329876, LOC109330166, LOC109330452, LOC109330461, LOC109330463, LOC109330472, LOC109331346, LOC109331514, LOC109331732, LOC109332134, LOC109332209, LOC109332884, LOC109333296, LOC109333915, LOC109334404, LOC109334685, LOC109334861, LOC109335089, LOC109335760, LOC109336174, LOC109336424, LOC109336590, LOC109338344, LOC109338931, LOC109340026, LOC109340229, LOC109341279, LOC109341317, LOC109342820, LOC109343052, LOC109343084, LOC109343382, LOC109343403, LOC109343561, LOC109343880, LOC109344082, LOC109344375, LOC109344522, LOC109344583, LOC109345960, LOC109346245, LOC109346393, LOC109347714, LOC109348095, LOC109348300, LOC109348313, LOC109349154, LOC109349221, LOC109350117, LOC109350703, LOC109350805, LOC109351323, LOC109351628, LOC109351738, LOC109352016, LOC109352376, LOC109352522, LOC109352542, LOC109353828, LOC109354034, LOC109354995, LOC109355267, LOC109355574, LOC109356081, LOC109356684, LOC109357030, LOC109357127, LOC109357129, LOC109357776, LOC109358113, LOC109359001, LOC109361469, LOC109361664, LOC109362656, LOC109362809, LOC109362959, LOC109363323, LOC109363442, TanjilG_10197, TanjilG_17118, TanjilG_18166